Organism: Paradevosia shaoguanensis J5-3, genome GCF_016801025.1 (Alphaproteobacteria); 4 of 6 orthologous groups of one pathway present.

- PpsA, Phosphoenolpyruvate synthase/pyruvate phosphate dikinase (COG0574; EC 2.7.9.1;EC 2.7.9.2): JNE37_RS03985 (WP_203065389.1, 761 aa)
  pyruvate + phosphate + ATP = phosphoenolpyruvate + AMP + diphosphate + H(+); pyruvate + ATP + H2O = phosphoenolpyruvate + AMP + phosphate + 2 H(+)
- PckA, Phosphoenolpyruvate carboxykinase, ATP-dependent (COG1866; EC 4.1.1.49): JNE37_RS06755 (WP_182398675.1, 529 aa)
  oxaloacetate + ATP = phosphoenolpyruvate + ADP + CO2
- Fbp, Fructose-1,6-bisphosphatase (COG0158; EC 3.1.3.11): JNE37_RS01170 (WP_203065056.1, 348 aa)
  beta-D-fructose 1,6-bisphosphate + H2O = beta-D-fructose 6-phosphate + phosphate
- SuhB, Archaeal fructose-1,6-bisphosphatase (COG0483; EC 3.1.3.11): JNE37_RS02425 (WP_203065191.1, 282 aa), JNE37_RS09760 (WP_203066105.1, 285 aa), JNE37_RS09770 (WP_203066107.1, 271 aa), JNE37_RS11810 (WP_203062929.1, 274 aa), JNE37_RS12020 (WP_035035632.1, 264 aa), JNE37_RS16585 (WP_203063903.1, 271 aa), JNE37_RS17745 (WP_203064050.1, 271 aa)
  beta-D-fructose 1,6-bisphosphate + H2O = beta-D-fructose 6-phosphate + phosphate
Not found in this genome: PckG (COG1274), FbpC (COG3855)

Pathway or system: Gluconeogenesis.
